Pentose phosphate pathway in Alteripontixanthobacter maritimus

Class: Carbohydrate degradation. Proteins placed by automatic annotation (unreviewed entries).

Sub-pathway: D-glyceraldehyde 3-phosphate and beta-D-fructose 6-phosphate from D-ribose 5-phosphate and D-xylulose 5-phosphate (non-oxidative stage)
Step 2 of 3: transaldolase (EC 2.2.1.2). Genes: talA (HME9302_00749, A0A369Q9H3)
  D-sedoheptulose 7-phosphate + D-glyceraldehyde 3-phosphate = D-erythrose 4-phosphate + beta-D-fructose 6-phosphate [RHEA:17053]

Sub-pathway: D-ribulose 5-phosphate from D-glucose 6-phosphate (oxidative stage)
Step 1 of 3: glucose-6-phosphate dehydrogenase (NADP(+)) (EC 1.1.1.49); glucose-6-phosphate dehydrogenase [NAD(P)(+)] (EC 1.1.1.363). Genes: g6pD (HME9302_00396, A0A369Q2T9)
  D-glucose 6-phosphate + NADP(+) = 6-phospho-D-glucono-1,5-lactone + NADPH + H(+) [RHEA:15841]
